# RNA biosynthesis > transcriptional regulation > transcriptional repression

Organism: Petunia axillaris
Source: MapMan bin assignment (PLAZA 5.0)

RNA biosynthesis > transcriptional regulation > transcriptional repression > transcriptional co-repressor (TPL/TPR) (7):
Peaxi162Scf00037g01815, Peaxi162Scf00891g00219, Peaxi162Scf00332g00112, Peaxi162Scf00332g00627, Peaxi162Scf00071g00541, Peaxi162Scf00408g00318, Peaxi162Scf01602g00014

RNA biosynthesis > transcriptional regulation > transcriptional repression > transcriptional co-repressor (ECAP) (1):
Peaxi162Scf00189g00017

RNA biosynthesis > transcriptional regulation > transcriptional repression > transcriptional co-repressor (AFP/NINJA) (5):
Peaxi162Scf00175g00218 Peaxi162Scf00539g00210 Peaxi162Scf00667g00615 Peaxi162Scf00991g00212 Peaxi162Scf01312g00016

RNA biosynthesis > transcriptional regulation > transcriptional repression > transcriptional repressor (TIE/SPL) (6):
Peaxi162Scf00000g07812, Peaxi162Scf00000g02515, Peaxi162Scf00069g01930, Peaxi162Scf01216g00063, Peaxi162Scf00665g00003, Peaxi162Scf00231g00061

RNA biosynthesis > transcriptional regulation > transcriptional repression > transcriptional repressor (NF-X1) (2):
Peaxi162Scf00314g00047, Peaxi162Scf00825g00235

RNA biosynthesis > transcriptional regulation > transcriptional repression > LEUNIG-SEUSS repressor complex (12):
Peaxi162Scf00183g00037, Peaxi162Scf00915g00255, Peaxi162Scf00066g02017, Peaxi162Scf00630g00613, Peaxi162Scf00033g00415, Peaxi162Scf00223g01515, Peaxi162Scf00630g00048, Peaxi162Scf00630g00037, Peaxi162Scf00107g00176, Peaxi162Scf00517g00513, Peaxi162Scf00409g00219, Peaxi162Scf00545g00213

RNA biosynthesis > transcriptional regulation > transcriptional repression > PPD-KIX repressor complex (4):
Peaxi162Scf00230g00029, Peaxi162Scf00608g00922, Peaxi162Scf00870g00021, Peaxi162Scf00891g00127

Identifier: 15.5.51
Parent bin: RNA biosynthesis > transcriptional regulation
Child terms with annotated genes: RNA biosynthesis > transcriptional regulation > transcriptional repression > transcriptional co-repressor (TPL/TPR) (7); RNA biosynthesis > transcriptional regulation > transcriptional repression > transcriptional co-repressor (ECAP) (1); RNA biosynthesis > transcriptional regulation > transcriptional repression > transcriptional co-repressor (AFP/NINJA) (5); RNA biosynthesis > transcriptional regulation > transcriptional repression > transcriptional repressor (TIE/SPL) (6); RNA biosynthesis > transcriptional regulation > transcriptional repression > transcriptional repressor (NF-X1) (2); RNA biosynthesis > transcriptional regulation > transcriptional repression > LEUNIG-SEUSS repressor complex (12); RNA biosynthesis > transcriptional regulation > transcriptional repression > PPD-KIX repressor complex (4)
